MapMan bin: External stimuli response > temperature > cold response
Species: Populus trichocarpa
Database: MapMan bin assignment (PLAZA 5.0)
Identifier: 26.4.3
Parent bin: External stimuli response > temperature
Child terms with annotated genes: External stimuli response > temperature > cold response > cold sensor (COLD1) (2); External stimuli response > temperature > cold response > cold-responsive mRNA chaperone (CSD) (6); External stimuli response > temperature > cold response > cold-responsive protein kinase (CRPK) (3); External stimuli response > temperature > cold response > ICE-CBF cold acclimation transcriptional cascade (6)

External stimuli response > temperature > cold response > cold sensor (COLD1) (2):
- LOC7465629 (GPCR-type G protein 2)
- Potri.019G042201

External stimuli response > temperature > cold response > cold-responsive mRNA chaperone (CSD) (6):
LOC18099183, LOC18101089, LOC7463174, LOC7469135, LOC7470385, LOC7494260

External stimuli response > temperature > cold response > cold-responsive protein kinase (CRPK) (3):
LOC18095510, LOC18095759, LOC7470969

External stimuli response > temperature > cold response > ICE-CBF cold acclimation transcriptional cascade (6):
- LOC7454596 (transcription factor ICE1)
- LOC7457576 (transcription factor ICE1)
- LOC7454469 (dehydration-responsive element-binding protein 1A)
- LOC7482117 (dehydration-responsive element-binding protein 1A)
- LOC7490918 (dehydration-responsive element-binding protein 1E)
- LOC7478075 (dehydration-responsive element-binding protein 1E)
